Organism: Hordeum vulgare
Source: MapMan bin assignment (PLAZA 5.0)

Helicase (1):
Horvu_MOREX_5H01G434800

R-loop removal (7):
Horvu_MOREX_1H01G168400, Horvu_MOREX_3H01G157600, Horvu_MOREX_3H01G598000, Horvu_MOREX_5H01G440000, Horvu_MOREX_6H01G250900, Horvu_MOREX_6H01G563300, Horvu_MOREX_7H01G489200

MapMan bin: RNA biosynthesis > RNA polymerase II-dependent transcription > transcription termination
Identifier: 15.3.6
Parent bin: RNA biosynthesis > RNA polymerase II-dependent transcription
Child terms with annotated genes: RNA biosynthesis > RNA polymerase II-dependent transcription > transcription termination > helicase (SEN1) (1); RNA biosynthesis > RNA polymerase II-dependent transcription > transcription termination > R-loop removal (7)
